Organism: Sodalis ligni. Proteins placed by automatic annotation (unreviewed entries).

Member: 2-dehydro-3-deoxy-phosphogluconate aldolase (EC 4.1.2.14). Genes: EZJ58_0329 (A0A4R1N559)
  2-dehydro-3-deoxy-6-phospho-D-gluconate = D-glyceraldehyde 3-phosphate + pyruvate [RHEA:17089]

Pathway: glyoxylate and dicarboxylate metabolism (carbohydrate metabolism) in Sodalis ligni.
